# Glutathione metabolism - Staphylococcus saprophyticus
KEGG pathway ssp00480
Organism: Staphylococcus saprophyticus (Prokaryotes > Bacteria > Bacilli > Staphylococcus)
Derived from the reference map by orthology, which does not show that the pathway is active here.
Class: Metabolism > Metabolism of other amino acids

Reactions:
- 5-Oxoproline => L-Glutamate. ATP + 5-Oxoproline + 2 H2O <=> ADP + Orthophosphate + L-Glutamate (R00251, EC 3.5.2.9). Catalysed by 5-oxoprolinase (ATP-hydrolysing) subunit A: SSP1157.
- NADPH + Glutathione disulfide => NADP+ + Glutathione. 2 Glutathione + NADP+ <=> Glutathione disulfide + NADPH + H+ (R00115, EC 1.8.1.7). Catalysed by glutathione reductase (NADPH): SSP1636.
- Glutathione => Glutathione disulfide. Hydrogen peroxide + 2 Glutathione <=> Glutathione disulfide + 2 H2O (R00274, EC 1.11.1.9). Catalysed by glutathione peroxidase: SSP1455.
- Glutathione => Cys-Gly + L-Glutamate. Glutathione + H2O <=> Cys-Gly + L-Glutamate (R00494, EC 3.4.19.13). Catalysed by gamma-glutamyltranspeptidase / glutathione hydrolase: SSP0352.
- Cys-Gly => Glycine + L-Cysteine. Cys-Gly + H2O <=> L-Cysteine + Glycine (R00899, EC 3.4.11.1). Catalysed by leucyl aminopeptidase: SSP1833.
- Glutathione + L-Amino acid => (5-L-Glutamyl)-L-amino acid + Cys-Gly. Glutathione + L-Amino acid <=> Cys-Gly + (5-L-Glutamyl)-L-amino acid (R01262, EC 2.3.2.2). Catalysed by gamma-glutamyltranspeptidase / glutathione hydrolase: SSP0352.
- R-S-Glutathione => R-S-Cysteinylglycine + L-Glutamate. R-S-Glutathione + H2O <=> R-S-Cysteinylglycine + L-Glutamate (R03916, EC 2.3.2.2). Catalysed by gamma-glutamyltranspeptidase / glutathione hydrolase: SSP0352.
- R-S-Cysteinylglycine => S-Substituted L-cysteine + Glycine. R-S-Cysteinylglycine + H2O <=> S-Substituted L-cysteine + Glycine (R04951, EC 3.4.11.1). Catalysed by leucyl aminopeptidase: SSP1833.
- NADP+ => NADPH. Isocitrate + NADP+ <=> 2-Oxoglutarate + CO2 + NADPH + H+ (R00267, EC 1.1.1.42). Catalysed by isocitrate dehydrogenase: SSP1072.
- NADP+ => NADPH. 6-Phospho-D-gluconate + NADP+ <=> D-Ribulose 5-phosphate + CO2 + NADPH + H+ (R01528, EC 1.1.1.44). Catalysed by 6-phosphogluconate dehydrogenase: SSP1244.
- NADP+ => NADPH. beta-D-Glucose 6-phosphate + NADP+ <=> D-Glucono-1,5-lactone 6-phosphate + NADPH + H+ (R02736, EC 1.1.1.363, 1.1.1.49). Catalysed by glucose-6-phosphate 1-dehydrogenase: SSP1248.
